Organism: Coffea canephora
Source: MapMan bin assignment (PLAZA 5.0)

Genes assigned to this bin (1):
- Cc10_g04010

MapMan bin: Nutrient uptake > nitrogen assimilation > systemic nitrogen signalling > signalling polypeptide (CEP)
Identifier: 25.1.1.1
Parent bin: Nutrient uptake > nitrogen assimilation > systemic nitrogen signalling
